Arginine and proline metabolism - Providencia rettgeri
KEGG pathway prg00330
Organism: Providencia rettgeri (Prokaryotes > Bacteria > Enterobacteria > Providencia)
Projected from a reference pathway through KEGG orthologs, so not all of it need apply to this organism.
Class: Metabolism > Amino acid metabolism

Proline biosynthesis, glutamate => proline (module M00015, complete in this genome):
Step 1: L-Glutamate => L-Glutamyl 5-phosphate. ATP + L-Glutamate <=> ADP + L-Glutamyl 5-phosphate (R00239, EC 2.7.2.11). Catalysed by glutamate 5-kinase: proB (RB151_009900).
Step 2: L-Glutamyl 5-phosphate => L-Glutamate 5-semialdehyde. L-Glutamate 5-semialdehyde + Orthophosphate + NADP+ <=> L-Glutamyl 5-phosphate + NADPH + H+ (R03313, EC 1.2.1.41). Catalysed by glutamate-5-semialdehyde dehydrogenase: proA (RB151_009910).
Step 3: L-Glutamate 5-semialdehyde <=> (S)-1-Pyrroline-5-carboxylate. L-Glutamate 5-semialdehyde <=> (S)-1-Pyrroline-5-carboxylate + H2O (R03314). Non-enzymatic.
Step 4: (S)-1-Pyrroline-5-carboxylate <=> L-Proline. L-Proline + NADP+ <=> (S)-1-Pyrroline-5-carboxylate + NADPH + H+ (R01251, EC 1.5.1.2). Catalysed by pyrroline-5-carboxylate reductase: proC (RB151_009550).

Proline degradation, proline => glutamate (module M00970, complete in this genome):
Step 1: L-Proline => (S)-1-Pyrroline-5-carboxylate. L-Proline + Quinone <=> (S)-1-Pyrroline-5-carboxylate + Hydroquinone (R01253, EC 1.5.5.2). Catalysed by RHH-type transcriptional regulator, proline utilization regulon repressor / proline dehydrogenase / delta 1-pyrroline-5-carboxylate dehydrogenase: putA_1 (RB151_014460).
Step 2: (S)-1-Pyrroline-5-carboxylate <=> L-Glutamate 5-semialdehyde. L-Glutamate 5-semialdehyde <=> (S)-1-Pyrroline-5-carboxylate + H2O (R03314). Non-enzymatic.
Step 3: L-Glutamate 5-semialdehyde => L-Glutamate. L-Glutamate 5-semialdehyde + NADP+ + H2O <=> L-Glutamate + NADPH + H+ (R13148, EC 1.2.1.88). Catalysed by RHH-type transcriptional regulator, proline utilization regulon repressor / proline dehydrogenase / delta 1-pyrroline-5-carboxylate dehydrogenase: putA_1.

GABA biosynthesis, prokaryotes, putrescine => GABA (module M00136, partly present):
Step 1: Putrescine => gamma-L-Glutamylputrescine. Reaction R07414. No gene is listed for this step.
Step 2: gamma-L-Glutamylputrescine => gamma-Glutamyl-gamma-aminobutyraldehyde. gamma-L-Glutamylputrescine + H2O + Oxygen <=> gamma-Glutamyl-gamma-aminobutyraldehyde + Ammonia + Hydrogen peroxide (R07415, EC 1.4.3.-). Catalysed by gamma-glutamylputrescine oxidase: puuB (RB151_006060).
Step 3: gamma-Glutamyl-gamma-aminobutyraldehyde => 4-(L-gamma-Glutamylamino)butanoate. gamma-Glutamyl-gamma-aminobutyraldehyde + NAD+ + H2O <=> 4-(L-gamma-Glutamylamino)butanoate + NADH + H+ (R07417, EC 1.2.1.99). Catalysed by 4-(gamma-glutamylamino)butanal dehydrogenase: puuC (RB151_020650). Alternatively: gamma-Glutamyl-gamma-aminobutyraldehyde + NADP+ + H2O <=> 4-(L-gamma-Glutamylamino)butanoate + NADPH + H+ (R07418, EC 1.2.1.99). Catalysed by 4-(gamma-glutamylamino)butanal dehydrogenase: puuC.
Step 4: 4-(L-gamma-Glutamylamino)butanoate => 4-Aminobutanoate. Reaction R07419. No gene is listed for this step.

Polyamine biosynthesis, arginine => agmatine => putrescine => spermidine (module M00133, partly present):
Step 1: L-Arginine => Agmatine. L-Arginine <=> Agmatine + CO2 (R00566, EC 4.1.1.19). Catalysed by arginine decarboxylase: adiA (RB151_003720); arginine decarboxylase: speA (RB151_030810).
Step 2: Agmatine => Putrescine. Agmatine + H2O <=> Putrescine + Urea (R01157, EC 3.5.3.11). Catalysed by agmatinase: RB151_007920, speB (RB151_030710).
Step 3: New starting compound: S-Adenosyl-L-methionine => S-Adenosylmethioninamine. Reaction R00178. No gene is listed for this step.
Step 4: S-Adenosylmethioninamine + Putrescine => Spermidine. Reaction R01920. No gene is listed for this step.

Further reactions:
(S)-1-Pyrroline-5-carboxylate <=> L-Proline. L-Proline + NAD+ <=> (S)-1-Pyrroline-5-carboxylate + NADH + H+ (R01248, EC 1.5.1.2). Catalysed by pyrroline-5-carboxylate reductase: proC.
L-Ornithine => Putrescine. L-Ornithine <=> Putrescine + CO2 (R00670, EC 4.1.1.17). Catalysed by ornithine decarboxylase: speF (RB151_005300).
Putrescine => N-Acetylputrescine. Acetyl-CoA + Putrescine <=> CoA + N-Acetylputrescine (R01154, EC 2.3.1.57). Catalysed by diamine N-acetyltransferase: RB151_006960, bltD_1 (RB151_018580), speG_2 (RB151_024670), bltD_3 (RB151_036030).
Creatinine => N-Methylhydantoin. Creatinine + H2O <=> N-Methylhydantoin + Ammonia (R02922, EC 3.5.4.21). Catalysed by cytosine/creatinine deaminase: codA (RB151_031520).
L-Glutamate 5-semialdehyde => L-Glutamate. L-Glutamate 5-semialdehyde + NAD+ + H2O <=> L-Glutamate + NADH + H+ (R00245, EC 1.2.1.88). Catalysed by RHH-type transcriptional regulator, proline utilization regulon repressor / proline dehydrogenase / delta 1-pyrroline-5-carboxylate dehydrogenase: putA_1.
(S)-1-Pyrroline-5-carboxylate => L-Glutamate. (S)-1-Pyrroline-5-carboxylate + NAD+ + 2 H2O <=> L-Glutamate + NADH + H+ (R00707, EC 1.2.1.88). Catalysed by RHH-type transcriptional regulator, proline utilization regulon repressor / proline dehydrogenase / delta 1-pyrroline-5-carboxylate dehydrogenase: putA_1.
L-1-Pyrroline-3-hydroxy-5-carboxylate => Hydroxyproline. Hydroxyproline + NAD+ <=> L-1-Pyrroline-3-hydroxy-5-carboxylate + NADH + H+ (R03291, EC 1.5.1.2). Catalysed by pyrroline-5-carboxylate reductase: proC.
L-1-Pyrroline-3-hydroxy-5-carboxylate => Hydroxyproline. Hydroxyproline + NADP+ <=> L-1-Pyrroline-3-hydroxy-5-carboxylate + NADPH + H+ (R03293, EC 1.5.1.2). Catalysed by pyrroline-5-carboxylate reductase: proC.
L-4-Hydroxyglutamate semialdehyde => L-erythro-4-Hydroxyglutamate. L-erythro-4-Hydroxyglutamate + NADH + H+ <=> L-4-Hydroxyglutamate semialdehyde + NAD+ + H2O (R05051, EC 1.2.1.88). Catalysed by RHH-type transcriptional regulator, proline utilization regulon repressor / proline dehydrogenase / delta 1-pyrroline-5-carboxylate dehydrogenase: putA_1.
L-erythro-4-Hydroxyglutamate => (4R)-4-Hydroxy-2-oxoglutarate. L-erythro-4-Hydroxyglutamate + 2-Oxoglutarate <=> (4R)-4-Hydroxy-2-oxoglutarate + L-Glutamate (R05052, EC 2.6.1.1). Catalysed by aspartate aminotransferase: aspC (RB151_013360).
L-erythro-4-Hydroxyglutamate => (4R)-4-Hydroxy-2-oxoglutarate. D-Aspartate + (4R)-4-Hydroxy-2-oxoglutarate <=> Oxaloacetate + L-erythro-4-Hydroxyglutamate (R05053, EC 2.6.1.21). Catalysed by D-alanine transaminase: dat (RB151_026190).
L-1-Pyrroline-3-hydroxy-5-carboxylate => L-erythro-4-Hydroxyglutamate. L-1-Pyrroline-3-hydroxy-5-carboxylate + NAD+ + 2 H2O <=> L-erythro-4-Hydroxyglutamate + NADH + H+ (R04444, EC 1.2.1.88). Catalysed by RHH-type transcriptional regulator, proline utilization regulon repressor / proline dehydrogenase / delta 1-pyrroline-5-carboxylate dehydrogenase: putA_1.
L-1-Pyrroline-3-hydroxy-5-carboxylate => L-erythro-4-Hydroxyglutamate. L-1-Pyrroline-3-hydroxy-5-carboxylate + NADP+ + 2 H2O <=> L-erythro-4-Hydroxyglutamate + NADPH + H+ (R04445, EC 1.2.1.88). Catalysed by RHH-type transcriptional regulator, proline utilization regulon repressor / proline dehydrogenase / delta 1-pyrroline-5-carboxylate dehydrogenase: putA_1.

Modules complete in this genome:
Proline biosynthesis, glutamate => proline (M00015)
Proline degradation, proline => glutamate (M00970)
